Organism: Paenirhodobacter huangdaonensis. Proteins placed by automatic annotation (unreviewed entries).

Member: acyl phosphate:glycerol-3-phosphate acyltransferase (EC 2.3.1.275). Genes: plsY (EOW66_06820, A0A443LWE4)
  an acyl phosphate + sn-glycerol 3-phosphate = a 1-acyl-sn-glycero-3-phosphate + phosphate [RHEA:34075]
Member: phosphate acyltransferase (EC 2.3.1.274). Genes: plsX (EOW66_03905, A0A3S3PGX6)
  a fatty acyl-[ACP] + phosphate = an acyl phosphate + holo-[ACP] [RHEA:42292]

Pathway: phospholipid metabolism (lipid metabolism) in Paenirhodobacter huangdaonensis.
